# Protein modification > glycosylation > O-linked glycosylation > hydroxyproline O-linked glycosylation > hydroxyproline-O-galactosyltransferase (HPGT)

Organism: Daucus carota
Source: MapMan bin assignment (PLAZA 5.0)

Genes assigned to this bin (2):
- DCAR_001548
- DCAR_006860

Identifier: 18.1.2.1.2
Parent bin: Protein modification > glycosylation > O-linked glycosylation > hydroxyproline O-linked glycosylation
